L-lysine degradation via saccharopine pathway in Planococcus lenghuensis

Class: Amino-acid degradation. Proteins placed by automatic annotation (unreviewed entries).

Sub-pathway: glutaryl-CoA from L-lysine
Step 6 of 6: dihydrolipoyllysine-residue succinyltransferase (EC 2.3.1.61). Genes: B0X71_10775 (A0A1Q2KZ78)
  N(6)-[(R)-dihydrolipoyl]-L-lysyl-[protein] + succinyl-CoA = N(6)-[(R)-S(8)-succinyldihydrolipoyl]-L-lysyl-[protein] + CoA [RHEA:15213]
